Alternate Carbon Metabolism in Proteiniphilum saccharofermentans
Subsystem of EMBL GEMs Proteiniphilum saccharofermentans, a genome-scale metabolic model of Proteiniphilum saccharofermentans. It holds 91 reactions and 86 genes.
The model file names no subsystems; reactions are grouped by the subsystem or pathway that their identifiers have in BiGG, VMH, KEGG or MetaCyc, so a group may be only a fragment of its pathway.

1. S-Propane-1,2-diol facilitated transport
   (S)-Propane-1,2-diol [extracellular space] <-> (S)-Propane-1,2-diol [cytosol]

2. 5-dehydro-D-gluconate reductase, EC 1.1.1.69
   5-Dehydro-D-gluconate + H+ + NADPH <-> D-Gluconate + NADP+  (cytosol)
   Genes: WP_076931891.1

3. Arabinose-5-phosphate isomerase, EC 5.3.1.13
   D-Ribulose 5-phosphate <-> D-Arabinose 5-phosphate  (cytosol)

4. N-acetylmuramate 6-phosphate hydrolase, EC 4.2.1.126
   N-acetylmuramate 6-phosphate + H2O -> N-Acetyl-D-glucosamine 6-phosphate + D-Lactate  (cytosol)
   Genes: WP_076930772.1

5. N-acetylglucosamine-6-phosphate deacetylase, EC 3.5.1.25
   N-Acetyl-D-glucosamine 6-phosphate + H2O -> Acetate + D-Glucosamine 6-phosphate  (cytosol)
   Genes: WP_076928507.1

6. Glucosamine-6-phosphate deaminase, EC 3.5.99.6
   D-Glucosamine 6-phosphate + H2O -> D-Fructose 6-phosphate + Ammonium  (cytosol)
   Genes: WP_019540322.1 or WP_019540486.1 or WP_076928605.1

7. D-fructose 6-phosphate phosphatase
   D-Fructose 6-phosphate + H2O -> D-Fructose + Phosphate  (cytosol)
   Genes: WP_076931172.1

8. Hexokinase (D-fructose:ATP), EC 2.7.1.4
   ATP + D-Fructose -> ADP + D-Fructose 6-phosphate + H+  (cytosol)
   Genes: WP_076928473.1 or WP_076931597.1

9. Mannitol-1-phosphate 5-dehydrogenase, EC 1.1.1.17
   D-Mannitol 1-phosphate + NAD+ <-> D-Fructose 6-phosphate + H+ + NADH  (cytosol)
   Genes: WP_076930894.1

10. Mannose-6-phosphate isomerase, EC 5.3.1.8
   D-Mannose 6-phosphate <-> D-Fructose 6-phosphate  (cytosol)
   Genes: WP_076929710.1 or WP_076930703.1 or WP_076931912.1

11. Sorbitol-6-phosphate dehydrogenase, EC 1.1.1.140
   NAD+ + D-Sorbitol 6-phosphate <-> D-Fructose 6-phosphate + H+ + NADH  (cytosol)
   Genes: WP_076930887.1

12. Xylose isomerase, EC 5.3.1.5
   D-Glucose <-> D-Fructose  (cytosol)
   Genes: WP_076930384.1

13. N-Acetylneuraminate lyase, EC 4.1.3.3
   N-Acetylneuraminate -> N-Acetyl-D-mannosamine + Pyruvate  (cytosol)
   Genes: WP_076930926.1

14. Alcohol dehydrogenase (methanol), EC 1.1.1.244
   Methanol + NAD+ <-> Formaldehyde + H+ + NADH  (cytosol)
   Genes: WP_076931416.1

15. Allantoate amidohydrolase, EC 3.5.3.9
   Allantoate + 2 H+ + 2 H2O -> CO2 + 2 Ammonium + (-)-Ureidoglycolate  (cytosol)

16. L-fucose isomerase, EC 5.3.1.3
   D Arabinose <-> D-Ribulose  (cytosol)
   Genes: WP_076931844.1 or WP_083711081.1

17. L-arabinose isomerase, EC 5.3.1.4
   L-Arabinose <-> L-Ribulose  (cytosol)
   Genes: WP_019537837.1

18. L-ribulokinase (L-ribulose), EC 2.7.1.16
   ATP + L-Ribulose -> ADP + H+ + L-Ribulose 5-phosphate  (cytosol)
   Genes: WP_076929208.1

19. L-ribulose-phosphate 4-epimerase, EC 5.1.3.4
   L-Ribulose 5-phosphate <-> D-Xylulose 5-phosphate  (cytosol)
   Genes: WP_076929212.1

20. Arginine deiminase, EC 3.5.3.6
   L-Arginine + H2O -> L-Citrulline + Ammonium  (cytosol)
   Genes: WP_076928621.1

21. 3,5-cyclic-nucleotide phosphodiesterase
   H2O + Cyclic diguanosine monophosphate -> H+ + 5-Phosphoguanylyl(3->5)guanosine  (cytosol)
   Genes: WP_076930372.1 or WP_076930688.1 or WP_076930984.1 or WP_076931674.1

22. D(-)-tartrate dehydratase, EC 4.2.1.81
   D-tartrate -> H2O + Oxaloacetate  (cytosol)
   Genes: WP_076928482.1 or WP_076931688.1

23. Fatty acid oxidation (Butanoyl-CoA )
   Butanoyl-CoA + FAD + H2O + NAD+ -> Acetoacetyl-CoA + FADH2 + H+ + NADH  (cytosol)

24. L-fucose isomerase, EC 5.3.1.3
   L-Fucose <-> L-fuculose  (cytosol)
   Genes: WP_076931844.1

25. L-fuculokinase, EC 2.7.1.51
   ATP + L-fuculose -> ADP + L-Fuculose 1-phosphate + H+  (cytosol)

26. L-fuculose 1-phosphate aldolase, EC 4.1.2.17
   L-Fuculose 1-phosphate <-> Dihydroxyacetone phosphate + L-Lactaldehyde  (cytosol)
   Genes: WP_076930884.1

27. Alkaline phosphatase, EC 3.1.3.2
   Dihydroxyacetone phosphate + H2O -> Dihydroxyacetone + Phosphate  (cytosol)
   Genes: WP_076931948.1 or WP_076931967.1

28. Glycerol-3-phosphate dehydrogenase (NADP), EC 1.1.1.94
   Glycerol 3-phosphate + NADP+ <-> Dihydroxyacetone phosphate + H+ + NADPH  (cytosol)
   Genes: WP_076931583.1

29. Rhamnulose-1-phosphate aldolase, EC 4.1.2.19
   L-Rhamnulose 1-phosphate <-> Dihydroxyacetone phosphate + L-Lactaldehyde  (cytosol)

30. Tagatose-bisphosphate aldolase, EC 4.1.2.40
   D-Tagatose 1,6-biphosphate <-> Dihydroxyacetone phosphate + Glyceraldehyde 3-phosphate  (cytosol)
   Genes: WP_076931596.1 and WP_076931598.1

31. Lactaldehyde dehydrogenase, EC 1.2.1.22
   H2O + L-Lactaldehyde + NAD+ -> 2 H+ + L-Lactate + NADH  (cytosol)

32. Beta-fructofuranosidase, EC 3.2.1.26
   H2O + Sucrose 6-phosphate -> D-Fructose + D-Glucose 6-phosphate  (cytosol)
   Genes: WP_083710878.1

33. Phosphoglucomutase, EC 5.4.2.5
   D-Glucose 1-phosphate <-> D-Glucose 6-phosphate  (cytosol)
   Genes: WP_076931615.1

34. Fructose-1-phosphate kinase, EC 2.7.1.56
   ATP + D-Fructose 1-phosphate -> ADP + D-Fructose 1,6-bisphosphate + H+  (cytosol)

35. Glycerol-3-phosphatase, EC 3.1.3.21
   Glycerol 3-phosphate + H2O -> Glycerol + Phosphate  (cytosol)
   Genes: WP_076931172.1

36. L-galactonate oxidoreductase, EC 1.1.1.
   L-Galactonate + NAD+ -> H+ + NADH + D-Tagaturonate  (cytosol)
   Genes: WP_076931315.1

37. Glucuronate isomerase (D-galacturonate), EC 5.3.1.12
   D-Galacturonate <-> D-Tagaturonate  (cytosol)
   Genes: WP_076931879.1

38. A-galactosidase (melibiose), EC 3.2.1.22
   H2O + Melibiose -> D-Galactose + D-Glucose  (cytosol)
   Genes: WP_076931325.1

39. Galactokinase, EC 2.7.1.6
   ATP + D-Galactose <-> ADP + Alpha-D-Galactose 1-phosphate + H+  (cytosol)
   Genes: WP_076930499.1

40. Galactitol-1-phosphate dehydrogenase, EC 1.1.1.251, 1.1.1.
   Galactitol 1-phosphate + NAD+ <-> H+ + NADH + D-Tagatose 6-phosphate  (cytosol)
   Genes: WP_076931315.1

41. Phosphofructokinase, EC 2.7.1.56
   ATP + D-Tagatose 6-phosphate -> ADP + H+ + D-Tagatose 1,6-biphosphate  (cytosol)
   Genes: WP_076928447.1 or WP_076930858.1 or (WP_076931596.1 and WP_076931598.1)

42. Glucuronate isomerase (D-glucuronate), EC 5.3.1.12
   D-Glucuronate <-> D-Fructuronate  (cytosol)
   Genes: WP_076931879.1

43. Mannonate oxidoreductase, EC 1.1.1.57
   D-Mannonate + NAD+ <-> D-Fructuronate + H+ + NADH  (cytosol)

44. Hydroxypyruvate reductase (NADH), EC 1.1.1.81
   H+ + Hydroxypyruvate + NADH -> (R)-Glycerate + NAD+  (cytosol)
   Genes: WP_076930744.1

45. Ketoinositol reductase
   Myo-Inositol + NADP+ <-> H+ + NADPH + 2-Inosose  (cytosol)
   Genes: WP_076928358.1 or WP_076931934.1

46. B-galactosidase, EC 3.2.1.23
   H2O + Lactose -> D-Galactose + D-Glucose  (cytosol)
   Genes: WP_076928379.1 or WP_076931221.1 or WP_076931633.1 or WP_076931795.1 or WP_083710947.1 or WP_083711008.1

47. B-galactosidase, EC 3.2.1.23
   H2O + Lactose -> D-Galactose + D-Glucose  (periplasm)
   Genes: WP_076928348.1 or WP_076931221.1

48. Lyxose isomerase, EC 5.3.1.-
   L-Lyxose -> L-Xylulose  (cytosol)
   Genes: WP_076930897.1

49. L-xylulokinase, EC 2.7.1.53
   ATP + L-Xylulose -> ADP + H+ + L-Xylulose 5-phosphate  (cytosol)
   Genes: WP_076929208.1

50. L-xylulose 5-phosphate 3-epimerase, EC 5.1.3.22
   L-Xylulose 5-phosphate -> L-Ribulose 5-phosphate  (cytosol)
   Genes: WP_076929212.1

51. 2-methylcitrate dehydratase, EC 4.2.1.79
   2-Methylcitrate -> Cis-2-Methylaconitate + H2O  (cytosol)

52. 2-methylisocitrate dehydratase, EC 4.2.1.99
   Cis-2-Methylaconitate + H2O <-> Methylisocitrate  (cytosol)
   Genes: WP_076931087.1

53. Maltodextrin glucosidase (maltoheptaose), EC 3.2.1.20
   H2O + Maltoheptaose -> D-Glucose + Maltohexaose  (cytosol)
   Genes: WP_076931325.1

54. Maltodextrin glucosidase (maltohexaose), EC 3.2.1.20
   H2O + Maltohexaose -> D-Glucose + Maltopentaose  (cytosol)
   Genes: WP_076931325.1

55. Maltodextrin glucosidase (maltopentaose), EC 3.2.1.74
   H2O + Maltopentaose -> D-Glucose + Maltotetraose  (cytosol)
   Genes: WP_076931325.1

56. Maltodextrin glucosidase (maltotetraose)
   H2O + Maltotetraose -> D-Glucose + Maltotriose  (cytosol)
   Genes: WP_076928631.1 or WP_076931325.1

57. Maltodextrin glucosidase (maltotriose), EC 3.2.1.20
   H2O + Maltotriose -> D-Glucose + Maltose  (cytosol)
   Genes: WP_076928631.1 or WP_076931325.1

58. Maltose trehalose isomerase, EC 5.4.99.16
   Trehalose <-> Maltose  (cytosol)
   Genes: WP_083710897.1

59. D-mannonate hydrolyase, EC 4.2.1.8
   D-Mannonate -> 2-Dehydro-3-deoxy-D-gluconate + H2O  (cytosol)
   Genes: WP_076932196.1

60. 2-dehydro-3-deoxygluconokinase, EC 2.7.1.45
   2-Dehydro-3-deoxy-D-gluconate + ATP -> 2-Dehydro-3-deoxy-D-gluconate 6-phosphate + ADP + H+  (cytosol)
   Genes: WP_076931597.1 or WP_076931893.1

61. 2-Oxobutanoate formate lyase, EC 2.3.1.54
   2-Oxobutanoate + CoA -> Formate + Propanoyl-CoA  (cytosol)
   Genes: WP_076930713.1 or (WP_076930712.1 and WP_076930713.1)

62. Pyruvate synthase
   2-Oxobutanoate + CoA + Ferredoxin (oxidized form 4:2) <-> CO2 + H+ + Propanoyl-CoA + Ferredoxin (reduced form 4:2)  (cytosol)
   Genes: WP_076928900.1 and WP_076928903.1 and WP_076928906.1 and WP_076928909.1

63. 4-methyl-2-oxopentaoate dehydrogenase (ferredoxin)
   4-Methyl-2-oxopentanoate + CoA + Ferredoxin (oxidized form 4:2) <-> CO2 + H+ + Isovaleryl-CoA + Ferredoxin (reduced form 4:2)  (cytosol)
   Genes: WP_076928900.1 and WP_076928903.1 and WP_076928906.1 and WP_076928909.1

64. 3-methyl-2-oxobutanoate dehydrogenase (ferredoxin)
   3-Methyl-2-oxobutanoate + CoA + Ferredoxin (oxidized form 4:2) <-> CO2 + H+ + Isobutyryl-CoA + Ferredoxin (reduced form 4:2)  (cytosol)
   Genes: WP_076928900.1 and WP_076928903.1 and WP_076928906.1 and WP_076928909.1

65. 3-methyl-2-oxopentanoate dehydrogenase (ferredoxin)
   (S)-3-Methyl-2-oxopentanoate + CoA + Ferredoxin (oxidized form 4:2) <-> CO2 + H+ + 2-Methylbutanoyl-CoA + Ferredoxin (reduced form 4:2)  (cytosol)
   Genes: WP_076928900.1 and WP_076928903.1 and WP_076928906.1 and WP_076928909.1

66. Propanoyl-CoA: succinate CoA-transferase, EC 2.8.3.1
   Propanoyl-CoA + Succinate -> Propionate (n-C3:0) + Succinyl-CoA  (cytosol)
   Genes: WP_076931088.1

67. Acetate-CoA ligase (ADP-forming), EC 6.2.1.13
   ATP + CoA + Propionate (n-C3:0) -> ADP + Phosphate + Propanoyl-CoA  (cytosol)
   Genes: WP_076931634.1

68. Phosphate acetyltransferase, EC 2.3.1.8
   Phosphate + Propanoyl-CoA -> CoA + Propanoyl phosphate  (cytosol)
   Genes: WP_076931370.1

69. Propionate kinase, EC 2.7.2.15
   ADP + Propanoyl phosphate <-> ATP + Propionate (n-C3:0)  (cytosol)
   Genes: WP_076932274.1

70. Methylmalonyl-CoA mutase
   Succinyl-CoA -> (S)-Methylmalonyl-CoA  (cytosol)
   Genes: WP_076929933.1

71. Methylmalonyl-CoA decarboxylase, EC 4.1.1.9
   H+ + (S)-Methylmalonyl-CoA -> CO2 + Propanoyl-CoA  (cytosol)

72. Methylmalonyl-CoA epimerase, EC 5.1.99.1
   (R)-Methylmalonyl-CoA <-> (S)-Methylmalonyl-CoA  (cytosol)
   Genes: WP_076930859.1

73. Methylmalonyl-CoA mutase, EC 5.4.99.2
   Succinyl-CoA -> (R)-Methylmalonyl-CoA  (cytosol)
   Genes: WP_076929933.1 or (WP_076929928.1 and WP_076929933.1)

74. Phenylacetate-CoA ligase, EC 6.2.1.30
   ATP + CoA + Phenylacetic acid -> AMP + Phenylacetyl-CoA + Diphosphate  (cytosol)
   Genes: WP_076929323.1

75. Phosphomannomutase, EC 5.4.2.8
   D-Mannose 1-phosphate <-> D-Mannose 6-phosphate  (cytosol)
   Genes: WP_076928528.1 or WP_076930366.1

76. Mannose 6-phosphate phosphatase
   H2O + D-Mannose 6-phosphate -> D-Mannose + Phosphate  (cytosol)
   Genes: WP_076931172.1

77. Hexokinase (D-mannose:ATP), EC 2.7.1.7
   ATP + D-Mannose -> ADP + H+ + D-Mannose 6-phosphate  (cytosol)

78. Phosphopentomutase, EC 5.4.2, 5.4.2.2, 5.4.2.7
   Alpha-D-Ribose 1-phosphate <-> Alpha-D-Ribose 5-phosphate  (cytosol)
   Genes: WP_076928313.1

79. Ribose 5-phosphate phosphatase
   H2O + Alpha-D-Ribose 5-phosphate -> Phosphate + D-Ribose  (cytosol)
   Genes: WP_076931172.1

80. Ribokinase, EC 2.7.1.15
   ATP + D-Ribose -> ADP + H+ + Alpha-D-Ribose 5-phosphate  (cytosol)
   Genes: WP_019540307.1

81. Phosphopentomutase 2 (deoxyribose), EC 5.4.2.7
   2-Deoxy-D-ribose 1-phosphate <-> 2-Deoxy-D-ribose 5-phosphate  (cytosol)
   Genes: WP_076928313.1

82. Deoxyribose-phosphate aldolase, EC 4.1.2.4
   2-Deoxy-D-ribose 5-phosphate -> Acetaldehyde + Glyceraldehyde 3-phosphate  (cytosol)
   Genes: WP_076928279.1

83. L-rhamnose isomerase, EC 5.3.1.14
   L-Rhamnose <-> L-Rhamnulose  (cytosol)
   Genes: WP_076930897.1

84. Rhamnulokinase, EC 2.7.1.5
   ATP + L-Rhamnulose -> ADP + H+ + L-Rhamnulose 1-phosphate  (cytosol)
   Genes: WP_076932199.1

85. Sucrose hydrolyzing enzyme, EC 3.2.1.48
   H2O + Sucrose -> D-Fructose + D-Glucose  (cytosol)
   Genes: WP_083710878.1 or WP_083710943.1

86. Trehalose-6-phosphate hydrolase, EC 3.2.1.93
   H2O + Alpha,alpha'-Trehalose 6-phosphate -> D-Glucose 6-phosphate + D-Glucose  (cytosol)
   Genes: WP_076930628.1

87. Alpha,alpha-trehalase, EC 3.2.1.28
   H2O + Trehalose -> 2 D-Glucose  (cytosol)

88. UDPglucose 4-epimerase, EC 5.1.3.2
   UDPglucose <-> UDPgalactose  (cytosol)
   Genes: WP_076930098.1 or WP_076930790.1 or WP_076931284.1

89. UDPglucose pyrophosphohydrolase, EC 3.6.1.9
   H2O + UDPglucose -> D-Glucose 1-phosphate + 2 H+ + UMP  (periplasm)
   Genes: WP_076931107.1

90. Xylose isomerase, EC 5.3.1.5
   D-Xylose <-> D-Xylulose  (cytosol)
   Genes: WP_076930384.1

91. Xylulokinase, EC 2.7.1.17
   ATP + D-Xylulose -> ADP + H+ + D-Xylulose 5-phosphate  (cytosol)
   Genes: WP_076929208.1 or WP_076930386.1

Genes: WP_076931891.1, WP_076931634.1, WP_076930772.1, WP_076930926.1, WP_076928507.1, WP_076931416.1, WP_076931948.1, WP_076931967.1, WP_076931844.1, WP_083711081.1, WP_019537837.1, WP_076928621.1, WP_076930372.1, WP_076930688.1, WP_076930984.1, WP_076931674.1, WP_076931597.1, WP_076931893.1, WP_076928279.1, WP_076928482.1, WP_076931688.1, WP_076931172.1, WP_076930884.1, WP_083710878.1, WP_076931583.1, WP_019540322.1, WP_019540486.1, WP_076928605.1, WP_076931315.1, WP_076930499.1, WP_076931325.1, WP_076931879.1, WP_076928473.1, WP_076930744.1, WP_076928358.1, WP_076931934.1, WP_076928379.1, WP_076931221.1, WP_076931633.1, WP_076931795.1, WP_083710947.1, WP_083711008.1, WP_076928348.1, WP_076930897.1, WP_076930894.1, WP_076929710.1, WP_076930703.1, WP_076931912.1, WP_076931087.1, WP_076928631.1, WP_076930859.1, WP_076929933.1, WP_076929928.1, WP_076932196.1, WP_083710897.1, WP_076930713.1, WP_076930712.1, WP_076929323.1, WP_076928447.1, WP_076930858.1, WP_076931596.1, WP_076931598.1, WP_076931615.1, WP_076928528.1, WP_076930366.1, WP_076928900.1, WP_076928903.1, WP_076928906.1, WP_076928909.1, WP_076932274.1, WP_076931088.1, WP_076928313.1, WP_076931370.1, WP_019540307.1, WP_076929208.1, WP_076929212.1, WP_076932199.1, WP_076930887.1, WP_083710943.1, WP_076930628.1, WP_076930098.1, WP_076930790.1, WP_076931284.1, WP_076931107.1, WP_076930384.1, WP_076930386.1